One subsystem of Path2Models BMID000000141818, a genome-scale metabolic model of Acinetobacter sp. (strain JCM 1667 / KCTC 23045 / DR1): 19 reactions and 18 genes.
The model assigns no subsystems; reactions are grouped by the KEGG pathway of their KEGG reaction, so a group may be only a fragment of its pathway. Arrows are two-way because the pipeline did not curate directions.

- D-fructofuranose 1,6-bisphosphate(4-) <=> D-glyceraldehyde 3-phosphate + glycerone phosphate in the intracellular. D-fructose-1,6-bisphosphate D-glyceraldehyde-3-phosphate-lyase (glycerone-phosphate-forming) (EC 4.1.2.13), encoded by fba [AOLE_10915].
- H(+) + NADH(2-) + 3-phosphonato-D-glyceroyl phosphate(4-) <=> D-glyceraldehyde 3-phosphate + NAD(+) + phosphate in the intracellular. D-glyceraldehyde-3-phosphate:NAD+ oxidoreductase (phosphorylating) (EC 1.2.1.12, 1.2.1.13, 1.2.1.59), encoded by AOLE_RS04775 [AOLE_04650] or gap [AOLE_13555].
- glycerone phosphate <=> D-glyceraldehyde 3-phosphate in the intracellular. D-glyceraldehyde-3-phosphate aldose-ketose-isomerase (EC 5.3.1.1), encoded by tpiA [AOLE_17775].
- sedoheptulose 7-phosphate(2-) + D-glyceraldehyde 3-phosphate <=> D-xylulose 5-phosphate(2-) + D-ribose 5-phosphate in the intracellular. Sedoheptulose-7-phosphate:D-glyceraldehyde-3-phosphate glycolaldehyde transferase (EC 2.2.1.1), encoded by tkt [AOLE_11045] or AOLE_RS14470 [AOLE_14490] or AOLE_RS14475 [AOLE_14495].
- D-ribulose 5-phosphate(2-) <=> D-ribose 5-phosphate in the intracellular. D-ribose-5-phosphate aldose-ketose-isomerase (EC 5.3.1.20, 5.3.1.6), encoded by rpiA [AOLE_08250].
- D-xylulose 5-phosphate(2-) <=> D-ribulose 5-phosphate(2-) in the intracellular. D-Ribulose-5-phosphate 3-epimerase (EC 5.1.3.1), encoded by rpe [AOLE_16230].
- D-xylulose 5-phosphate(2-) + D-erythrose 4-phosphate(2-) <=> D-glyceraldehyde 3-phosphate + beta-D-fructofuranose 6-phosphate(2-) in the intracellular. D-Fructose 6-phosphate:D-glyceraldehyde-3-phosphate glycolaldehyde transferase (EC 2.2.1.1), encoded by tkt [AOLE_11045] or AOLE_RS14470 [AOLE_14490] or AOLE_RS14475 [AOLE_14495].
- H(+) + 3-phosphonato-D-glyceroyl phosphate(4-) + NADPH <=> NADP(+) + D-glyceraldehyde 3-phosphate + phosphate in the intracellular. D-glyceraldehyde-3-phosphate:NADP+ oxidoreductase (phosphorylating) (EC 1.2.1.13, 1.2.1.59), encoded by AOLE_RS04775 [AOLE_04650] or gap [AOLE_13555].
- CO(2) + pyruvate + NADPH <=> NADP(+) + (S)-malate in the intracellular. (S)-Malate:NADP+ oxidoreductase(oxaloacetate-decarboxylating) (EC 1.1.1.38, 1.1.1.39, 1.1.1.40, 4.1.1.3), encoded by AOLE_RS05450 [AOLE_05325].
- H(+) + NADH(2-) + oxaloacetate <=> NAD(+) + (S)-malate in the intracellular. (S)-malate:NAD+ oxidoreductase (EC 1.1.1.299, 1.1.1.37, 1.1.1.38), encoded by AOLE_RS02410 [AOLE_02365].
- NAD(+) + (S)-malate <=> NADH(2-) + CO(2) + pyruvate in the intracellular. (S)-malate:NAD+ oxidoreductase (decarboxylating) (EC 1.1.1.38, 1.1.1.39, 1.1.1.40, 4.1.1.3), encoded by AOLE_RS18695 [AOLE_18640] or AOLE_RS05450 [AOLE_05325].
- H(+) + oxaloacetate + phosphate <=> CO(2) + H2O + phosphoenolpyruvate in the intracellular. phosphate:oxaloacetate carboxy-lyase (adding phosphate;phosphoenolpyruvate-forming) (EC 4.1.1.31), encoded by ppc [AOLE_00130] or AOLE_RS04025 [AOLE_03890].
- CO(2) + ADP + phosphoenolpyruvate <=> ATP + oxaloacetate in the intracellular. ATP:oxaloacetate carboxy-lyase (transphosphorylating;phosphoenolpyruvate-forming) (EC 4.1.1.49), encoded by ppc [AOLE_00130] or AOLE_RS04025 [AOLE_03890].
- oxaloacetate + L-glutamate <=> 2-oxoglutarate + L-aspartate(1-) in the intracellular. L-Aspartate:2-oxoglutarate aminotransferase (EC 2.6.1.1), encoded by AOLE_RS04740 [AOLE_04615].
- pyruvate + L-glutamate <=> 2-oxoglutarate + L-alanine zwitterion in the intracellular. L-Alanine:2-oxoglutarate aminotransferase (EC 2.6.1.2), encoded by AOLE_RS11390 [AOLE_11345].
- H(+) + oxaloacetate + NADPH <=> NADP(+) + (S)-malate in the intracellular. (S)-malate:NADP+ oxidoreductase (EC 1.1.1.299, 1.1.1.82), encoded by AOLE_RS02410 [AOLE_02365].
- H2O + D-fructofuranose 1,6-bisphosphate(4-) <=> beta-D-fructofuranose 6-phosphate(2-) + phosphate in the intracellular. D-Fructose-1,6-bisphosphate 1-phosphohydrolase (EC 3.1.3.11), encoded by AOLE_RS04465 [AOLE_04340].
- D-erythrose 4-phosphate(2-) + glycerone phosphate <=> sedoheptulose 1,7-bisphosphate(4-) in the intracellular. Sedoheptulose 1,7-bisphosphate D-glyceraldehyde-3-phosphate-lyase (EC 4.1.2.-, 4.1.2.13), encoded by fba [AOLE_10915].
- 3-phosphonato-D-glyceroyl phosphate(4-) + ADP <=> 3-phospho-D-glycerate + ATP in the intracellular. ATP:3-phospho-D-glycerate 1-phosphotransferase (EC 2.7.2.3), encoded by AOLE_RS10965 [AOLE_10925].

Genes: fba, AOLE_RS04775, gap, tpiA, AOLE_RS04465, AOLE_RS10965, AOLE_RS02410, tkt, AOLE_RS14470, AOLE_RS14475, rpiA, rpe, AOLE_RS04740, AOLE_RS11390, ppc, AOLE_RS04025, AOLE_RS18695, AOLE_RS05450

Subsystem: Carbon fixation in photosynthetic organisms